One subsystem of KBase model GCF_000328685.1, a genome-scale metabolic model of Natronococcus occultus SP4: 23 reactions and 32 genes.
The model file names no subsystems; reactions are grouped by the subsystem or pathway that their identifiers have in BiGG, VMH, KEGG or MetaCyc, so a group may be only a fragment of its pathway.

- H2O [cytosol] + ATP [cytosol] + Cbl [extracellular space] -> ADP [cytosol] + Phosphate [cytosol] + H+ [cytosol] + Cbl [cytosol]. Cob(1)alamin transport via ABC system (EC 3.6.3.33), encoded by NATOC_RS08205 and btuC [NATOC_RS08200].
- H2O [cytosol] + ATP [cytosol] + Glycerol-3-phosphate [extracellular space] -> ADP [cytosol] + Phosphate [cytosol] + H+ [cytosol] + Glycerol-3-phosphate [cytosol]. ATP phosphohydrolase (glycerol-3-phosphate-importing) (EC 3.6.3.20, 7.6.2.j), encoded by NATOC_RS15110.
- L-Glutamate [extracellular space] + Na+ [extracellular space] <-> L-Glutamate [cytosol] + Na+ [cytosol]. Na+/glutamate symport, encoded by NATOC_RS02855.
- H2O [cytosol] + ATP [cytosol] + L-Leucine [extracellular space] -> ADP [cytosol] + Phosphate [cytosol] + H+ [cytosol] + L-Leucine [cytosol]. nonpolar-amino-acid-transporting ATPase (EC 3.6.3.22), encoded by (NATOC_RS03605 and NATOC_RS14955 and NATOC_RS06940) or NATOC_RS06935 or (NATOC_RS06950 and NATOC_RS03595 and NATOC_RS14970) or (NATOC_RS06945 and NATOC_RS14960) or (NATOC_RS14975 and NATOC_RS03590 and NATOC_RS06955).
- H2O [cytosol] + ATP [cytosol] + ethanesulfonate [extracellular space] -> ADP [cytosol] + Phosphate [cytosol] + H+ [cytosol] + ethanesulfonate [cytosol]. ethanesulfonate transport via ABC system, encoded by NATOC_RS00825.
- H2O [cytosol] + ATP [cytosol] + Taurine [extracellular space] -> ADP [cytosol] + Phosphate [cytosol] + H+ [cytosol] + Taurine [cytosol]. ATP phosphohydrolase (taurine-importing) (EC 3.6.3.36, 3.A.1.17.-), encoded by NATOC_RS00825.
- H2O [cytosol] + ATP [cytosol] + Spermidine [extracellular space] -> ADP [cytosol] + Phosphate [cytosol] + H+ [cytosol] + Spermidine [cytosol]. spermidine transport via ABC system (EC 3.6.3.31), encoded by NATOC_RS07500 and NATOC_RS13350 and NATOC_RS13495 and NATOC_RS13505.
- H2O [cytosol] + ATP [cytosol] + Putrescine [extracellular space] -> ADP [cytosol] + Phosphate [cytosol] + H+ [cytosol] + Putrescine [cytosol]. putrescine transport via ABC system (EC 3.6.3.31), encoded by NATOC_RS07500 and NATOC_RS13350 and NATOC_RS13495 and NATOC_RS13505.
- H2O [cytosol] + ATP [cytosol] + L-Arabinose [extracellular space] -> ADP [cytosol] + Phosphate [cytosol] + H+ [cytosol] + L-Arabinose [cytosol]. L-arabinose transport via ABC system, encoded by NATOC_RS12540 and NATOC_RS08290.
- H2O [cytosol] + ATP [cytosol] + Amylotriose [extracellular space] -> ADP [cytosol] + Phosphate [cytosol] + H+ [cytosol] + Amylotriose [cytosol]. ATP phosphohydrolase (disaccharide-importing) (EC 3.6.3.18), encoded by NATOC_RS12540 and NATOC_RS08295 and NATOC_RS08305 and NATOC_RS12525 and NATOC_RS15105 and NATOC_RS08290 and NATOC_RS12535.
- H2O [cytosol] + ATP [cytosol] + Maltose [extracellular space] -> ADP [cytosol] + Phosphate [cytosol] + H+ [cytosol] + Maltose [cytosol]. Maltose-ABC transport (EC 3.6.3.18, 3.6.3.19, 3.A.1.1.-), encoded by (NATOC_RS12540 and NATOC_RS08290) or (NATOC_RS12540 and NATOC_RS08290) or (NATOC_RS08295 and NATOC_RS08305 and NATOC_RS12525 and NATOC_RS15105 and NATOC_RS12535).
- H+ [extracellular space] + Acetoacetate [extracellular space] <-> H+ [cytosol] + Acetoacetate [cytosol]. acetoacetate transport via proton symport, encoded by NATOC_RS12500 and NATOC_RS20315.
- H+ [extracellular space] + Butyrate [extracellular space] <-> H+ [cytosol] + Butyrate [cytosol]. Butyrate transport via proton symport, reversible, encoded by NATOC_RS12500 and NATOC_RS20315.
- H2O [cytosol] + ATP [cytosol] + Isethionate [extracellular space] -> ADP [cytosol] + Phosphate [cytosol] + H+ [cytosol] + Isethionate [cytosol]. Isethionate transport via ABC system, encoded by NATOC_RS00825.
- H2O [cytosol] + ATP [cytosol] + butanesulfonate [extracellular space] -> ADP [cytosol] + Phosphate [cytosol] + H+ [cytosol] + butanesulfonate [cytosol]. butanesulfonate transport via ABC system, encoded by NATOC_RS00825.
- Mn2+ [extracellular space] + H+ [extracellular space] -> Mn2+ [cytosol] + H+ [cytosol]. manganese transport in via proton symport (EC 2.A.55.-.-), encoded by NATOC_RS11665.
- H2O [cytosol] + ATP [cytosol] + Sulfoacetate [extracellular space] -> ADP [cytosol] + Phosphate [cytosol] + H+ [cytosol] + Sulfoacetate [cytosol]. sulfoacetate transport via ABC system, encoded by NATOC_RS00825.
- H2O [cytosol] + ATP [cytosol] + Maltohexaose [extracellular space] -> ADP [cytosol] + Phosphate [cytosol] + H+ [cytosol] + Maltohexaose [cytosol]. maltohexaose transport via ABC system, encoded by (NATOC_RS08295 and NATOC_RS12535 and NATOC_RS15105) or (NATOC_RS12540 and NATOC_RS08290) or (NATOC_RS08305 and NATOC_RS12525).
- H2O [cytosol] + ATP [cytosol] + L-Isoleucine [extracellular space] -> ADP [cytosol] + Phosphate [cytosol] + H+ [cytosol] + L-Isoleucine [cytosol]. nonpolar-amino-acid-transporting ATPase (EC 3.6.3.22), encoded by (NATOC_RS06940 and NATOC_RS14955 and NATOC_RS03605) or NATOC_RS06935 or (NATOC_RS14970 and NATOC_RS03595 and NATOC_RS06950) or (NATOC_RS06945 and NATOC_RS14960) or (NATOC_RS14975 and NATOC_RS03590 and NATOC_RS06955).
- H2O [cytosol] + ATP [cytosol] + methanesulfonate [extracellular space] -> ADP [cytosol] + Phosphate [cytosol] + H+ [cytosol] + methanesulfonate [cytosol]. methanesulfonate transport via ABC system, encoded by NATOC_RS00825.
- H2O [cytosol] + ATP [cytosol] + L-Valine [extracellular space] -> ADP [cytosol] + Phosphate [cytosol] + H+ [cytosol] + L-Valine [cytosol]. nonpolar-amino-acid-transporting ATPase (EC 3.6.3.22), encoded by (NATOC_RS03605 and NATOC_RS14955 and NATOC_RS06940) or NATOC_RS06935 or (NATOC_RS14970 and NATOC_RS03595 and NATOC_RS06950) or (NATOC_RS06945 and NATOC_RS14960) or (NATOC_RS14975 and NATOC_RS03590 and NATOC_RS06955).
- H2O [cytosol] + ATP [cytosol] + Thiamin [extracellular space] -> ADP [cytosol] + Phosphate [cytosol] + H+ [cytosol] + Thiamin [cytosol]. thiamine transport via ABC system (EC 7.6.2.p), encoded by NATOC_RS13345.
- H2O [cytosol] + ATP [cytosol] + D-Glucose [extracellular space] -> ADP [cytosol] + Phosphate [cytosol] + D-Glucose [cytosol] + H+ [cytosol]. D-Glucose-ABC transport (EC 7.5.2.-), encoded by NATOC_RS12540 and NATOC_RS08290.

Subsystem: Transport, Inner Membrane